AMP biosynthesis via de novo pathway in Peribacillus deserti

Class: Purine metabolism. Proteins placed by automatic annotation (unreviewed entries).

Sub-pathway: AMP from IMP
Step 1 of 2: adenylosuccinate synthase (EC 6.3.4.4). Genes: purA (CUU66_12410, A0A2N5M5A9)
  IMP + L-aspartate + GTP = N(6)-(1,2-dicarboxyethyl)-AMP + GDP + phosphate + 2 H(+) [RHEA:15753]
Step 2 of 2: adenylosuccinate lyase (EC 4.3.2.2). Genes: CUU66_23530 (A0A2N5LZF2)
  N(6)-(1,2-dicarboxyethyl)-AMP = fumarate + AMP [RHEA:16853]
  (2S)-2-[5-amino-1-(5-phospho-beta-D-ribosyl)imidazole-4-carboxamido]succinate = 5-amino-1-(5-phospho-beta-D-ribosyl)imidazole-4-carboxamide + fumarate [RHEA:23920]
